Organism: Quercus lobata

Inferred computationally, by protein orthology, from the curated rice pathway; names of forms and residue numbers follow that pathway's proteins.

Steps in order, forming a cycle whose starting point here is arbitrary:

(1) oxaloacetate + acetyl-CoA + H2O => citrate + CoA-SH
Equation: OA + Ac-CoA + H2O -> CIT + CoA-SH
Takes place in: mitochondrial matrix
Catalyst: Homologues of citrate synthase (LOC_OS02G10070.1), obsolete citrate (Si)-synthase activity (EC 2.3.3.1)
Where:
  OA = oxaloacetate(2-)
  Ac-CoA = acetyl-CoA(4-)
  CIT = citrate(3-)
  CoA-SH = coenzyme A(4-)
  Homologues of citrate synthase (LOC_OS02G10070.1) = any of LOC115987417, LOC115988021
Follows, from another pathway: pyruvate + CoA-SH + NAD+ => acetyl-CoA + CO2 + NADH + H+
Leads to: step 2

(2) citrate <=> isocitrate
Equation: CIT -> ISCIT
Takes place in: mitochondrial matrix
Catalyst: LOC115994392, aconitate hydratase activity (EC 4.2.1.3)
Where:
  ISCIT = D-threo-isocitrate(3-)
Leads to: step 3

(3) isocitrate + NAD+ => 2-oxoglutarate + CO2 + NADH + H+
Equation: ISCIT + NAD+ -> 2OG + CO2 + NADH + H+
Takes place in: mitochondrial matrix
Catalyst: IDH (NAD) complex, isocitrate dehydrogenase (NAD+) activity (EC 1.1.1.41)
Where:
  2OG = 2-oxoglutarate(2-)
  IDH (NAD) complex = complex of Homologues of IDH (NAD) r2 (LOC_OS04G40310.1, Homologues of IDH (NAD) c (LOC_OS01G16900.1)
  Homologues of IDH (NAD) r2 (LOC_OS04G40310.1 = any of LOC115967574, LOC115950963, QL11p053968
  Homologues of IDH (NAD) c (LOC_OS01G16900.1) = any of LOC115973402, IDH-V
Leads to: step 4

(4) 2-oxoglutarate + coA-SH + NAD+ => succinyl-CoA + CO2 + NADH + H+
Equation: 2OG + CoA-SH + NAD+ -> SUCC-CoA + CO2 + NADH + H+
Takes place in: mitochondrial matrix
Catalyst: OGDH complex, obsolete oxoglutarate dehydrogenase (NAD+) activity (EC 1.2.1.105)
Where:
  SUCC-CoA = succinyl-CoA(5-)
  OGDH complex = complex of Homologues of 2-oxoglutarate dehydrogenase E1 component putative 2, QL08p009377, LPDE3-1 (LOC_OS01G22520.1) (MTLPD1)
  Homologues of 2-oxoglutarate dehydrogenase E1 component putative 2 = any of LOC115955350, QL07p018008
Leads to: step 5

(5) succinyl-CoA + ADP + orthophosphate => succinate + ATP + CoA-SH
Equation: SUCC-CoA + ADP + Pi -> SUCCA + ATP + CoA-SH
Takes place in: mitochondrial matrix
Catalyst: SCS dimer, succinate-CoA ligase (ADP-forming) activity (EC 6.2.1.5)
Where:
  SUCCA = succinate(2-)
  SCS dimer = complex of LOC115963619, Homologues of SCS beta (LOC_OS02G40830.1)
  Homologues of SCS beta (LOC_OS02G40830.1) = any of LOC115959712, QL09p040223
Leads to: step 6

(6) succinate + ubiquinone => fumarate + ubiquinol
Equation: SUCCA [mitochondrial matrix] + CoQ [mitochondrial inner membrane] -> FUMA [mitochondrial matrix] + QH2 [mitochondrial inner membrane]
Catalyst: SDH complex [mitochondrial inner membrane], succinate dehydrogenase (quinone) activity (EC 1.3.5.1)
Where:
  CoQ = coenzyme Q10
  FUMA = fumarate(2-)
  QH2 = ubiquinol
  SDH complex = complex of SDH1-1, SDH2-2, Ghost homologue of SDH3 subunits, Ghost homologue of SDH4 (LOC_Os01g70980)
Leads to: step 7

(7) fumarate + H2O <=> malate
Equation: FUMA + H2O -> MAL
Takes place in: mitochondrial matrix
Catalyst: FUM1, fumarate hydratase activity (EC 4.2.1.2)
Where:
  MAL = (S)-malate(2-)
Leads to: step 8, step 9

(8) malate + NAD+ <=> oxaloacetate + NADH + H+
Equation: MAL + NAD+ -> OA + NADH + H+
Takes place in: mitochondrial matrix
Catalyst: LOC115956030, L-malate dehydrogenase (NAD+) activity (EC 1.1.1.37)
Leads to: step 1

(9) MAL [mitochondrial matrix]->PYR [mitochondrial matrix]
Equation: MAL + NAD+ -> PYR + NADH + H+ + CO2
Takes place in: mitochondrial matrix
Catalyst: Malate dehydrogenase (decarboxylating), malate dehydrogenase (decarboxylating) (NAD+) activity (EC 1.1.1.39)
Where:
  PYR = pyruvate
  Malate dehydrogenase (decarboxylating) = any of NAD-ME2, QL04p025913

Members (21): FUM1, IDH-V, LOC115950963, LOC115955350, LOC115956030, LOC115959712, LOC115963619, LOC115967574, LOC115973402, LOC115987417, LOC115988021, LOC115994392, MTLPD1, NAD-ME2, QL04p025913, QL07p018008, QL08p009377, QL09p040223, QL11p053968, SDH1-1, SDH2-2

These steps make up the pathway: TCA cycle (plant)
Plant Reactome R-QLO-1119533; GO: tricarboxylic acid cycle (GO:0006099)

Parent pathway: Generation of precursor metabolites and energy